Pathway: Toluene degradation - Undibacterium sp. KW1
KEGG pathway und00623
Organism: Undibacterium sp. KW1 (Prokaryotes > Bacteria > Betaproteobacteria > Undibacterium)
Projected from a reference pathway through KEGG orthologs, so not all of it need apply to this organism.
Only part of this genome's gene assignments is listed here.
Class: Metabolism > Xenobiotics biodegradation and metabolism

Reactions
- 3-Chloro-2-methyldienelactone => 3-Chloro-2-methylmaleylacetate. 3-Chloro-2-methyldienelactone + H2O <=> 3-Chloro-2-methylmaleylacetate (R09220, EC 3.1.1.45). Catalysed by carboxymethylenebutenolidase: UNDKW_0754, UNDKW_4731.
- 2-Chloro-5-methyl-cis-dienelactone => 2-Chloro-5-methylmaleylacetate. 2-Chloro-5-methyl-cis-dienelactone + H2O <=> 2-Chloro-5-methylmaleylacetate (R09222, EC 3.1.1.45). Catalysed by carboxymethylenebutenolidase: UNDKW_0754, UNDKW_4731.
